# Bacterial chemotaxis - Paenibacillus cellulosilyticus
KEGG pathway pcel02030
Organism: Paenibacillus cellulosilyticus (Prokaryotes > Bacteria > Bacilli > Paenibacillus)
Projected from a reference pathway through KEGG orthologs, so not all of it need apply to this organism.
Class: Cellular Processes > Cell motility

Chemotaxis is the process by which cells sense chemical gradients in their environment and then move towards more favorable conditions. In chemotaxis, events at the receptors control autophosphorylation of the CheA histidine kinase, and the phosphohistidine is the substrate for the response regulator CheY, which catalyzes the transfer of the phosphoryl group to a conserved aspartate. The resulting CheY-P can interact with the switch mechanism in the motor. This interaction causes a change in behavior, such as in direction or speed of rotation of flagella.

Interactions and regulation (reference wiring, genes placed by orthology)
- Key: -> activation, -| inhibition, => induced expression, =| repressed expression, --- binding, -+- dissociation, ..> indirect effect, -/- lost interaction, ... state change.
- HUB94_18655 [cheA]/HUB94_06940 [cheA]/HUB94_09810 [cheA] -> HUB94_14970 [cheY]/HUB94_18705 [cheY]; HUB94_18660 [cheB] (phosphorylation)
- HUB94_18660 [cheB] -> HUB94_01220 [mcp] group (HUB94_01220 [mcp], HUB94_21430 [mcp], HUB94_23475 [mcp], HUB94_24475 [mcp], HUB94_27440 [mcp], HUB94_28105 [mcp], HUB94_28170 [mcp], HUB94_28335 [mcp], HUB94_28565 [mcp], HUB94_30760 [mcp], HUB94_04465 [mcp], HUB94_04765 [mcp], HUB94_05050 [mcp], HUB94_06655 [mcp], HUB94_09835 [mcp], HUB94_09840 [mcp], HUB94_09930 [mcp], HUB94_10425 [mcp], HUB94_13110 [mcp], HUB94_14460 [mcp]) (demethylation, inhibition)
- HUB94_01220 [mcp] group -> the complex of HUB94_18650 [cheW]/HUB94_09805 [cheW] + HUB94_18655 [cheA]/HUB94_06940 [cheA]/HUB94_09810 [cheA]
- HUB94_14970 [cheY]/HUB94_18705 [cheY] ..> the complex of fliY + fliM + fliG
- HUB94_14970 [cheY]/HUB94_18705 [cheY] -+- HUB94_18645 [cheC]
- HUB94_18645 [cheC] --- HUB94_18640 [cheD]
- HUB94_18640 [cheD] -> HUB94_01220 [mcp] group
- the complex of fliY + fliM + fliG ..> the complex of motA + motB
- HUB94_06935 [cheR]/HUB94_14040 [cheR] -> HUB94_01220 [mcp] group (methylation, inhibition)
- HUB94_08455 [cheX] -| HUB94_14970 [cheY]/HUB94_18705 [cheY] (dephosphorylation)
- fliY -| HUB94_14970 [cheY]/HUB94_18705 [cheY] (dephosphorylation)
- D-Ribose -> HUB94_24595 [rbsB]/HUB94_07175 [rbsB]/HUB94_10570 [rbsB]

Genes
- HUB94_01220: methyl-accepting chemotaxis protein [K03406]
- HUB94_21430: HAMP domain-containing protein [K03406]
- HUB94_23475: methyl-accepting chemotaxis protein [K03406]
- HUB94_24475: methyl-accepting chemotaxis protein [K03406]
- HUB94_27440: methyl-accepting chemotaxis protein [K03406]
- HUB94_28105: methyl-accepting chemotaxis protein [K03406]
- HUB94_28170: methyl-accepting chemotaxis protein [K03406]
- HUB94_28335: methyl-accepting chemotaxis protein [K03406]
- HUB94_28565: methyl-accepting chemotaxis protein [K03406]
- HUB94_30760: HAMP domain-containing protein [K03406]
- HUB94_04465: methyl-accepting chemotaxis protein [K03406]
- HUB94_04765: HAMP domain-containing protein [K03406]
- HUB94_05050: methyl-accepting chemotaxis protein [K03406]
- HUB94_06655: methyl-accepting chemotaxis protein [K03406]
- HUB94_09835: methyl-accepting chemotaxis protein [K03406]
- HUB94_09840: methyl-accepting chemotaxis protein [K03406]
- HUB94_09930: hypothetical protein [K03406]
- HUB94_10425: hypothetical protein [K03406]
- HUB94_13110: methyl-accepting chemotaxis protein [K03406]
- HUB94_14460: methyl-accepting chemotaxis protein [K03406]
- HUB94_24595: substrate-binding domain-containing protein [K10439]
- HUB94_07175: substrate-binding domain-containing protein [K10439]
- HUB94_10570: substrate-binding domain-containing protein [K10439]
- HUB94_18655: chemotaxis protein CheA [K03407; EC 2.7.13.3]
- HUB94_06940: response regulator [K03407; EC 2.7.13.3]
- HUB94_09810: chemotaxis protein CheW [K03407; EC 2.7.13.3]
- HUB94_18650: chemotaxis protein CheW [K03408]
- HUB94_09805: chemotaxis protein CheW [K03408]
- HUB94_14970: response regulator [K03413]
- HUB94_18705: response regulator [K03413]
- HUB94_18645: chemotaxis protein CheC [K03410]
- HUB94_08455: chemotaxis protein CheX [K03409]
- HUB94_18660: chemotaxis response regulator protein-glutamate methylesterase [K03412; EC 3.1.1.61, 3.5.1.44]
- HUB94_18640: chemotaxis protein CheD [K03411; EC 3.5.1.44]
- HUB94_06935: protein-glutamate O-methyltransferase CheR [K00575; EC 2.1.1.80]
- HUB94_14040: protein-glutamate O-methyltransferase CheR [K00575; EC 2.1.1.80]
- fliG (HUB94_18770): flagellar motor switch protein FliG [K02410]
- fliM (HUB94_18715): flagellar motor switch protein FliM [K02416]
- fliY (HUB94_18710): flagellar motor switch phosphatase FliY [K02417]
- motA (HUB94_30535): flagellar motor stator protein MotA [K02556]
- motB (HUB94_30530): flagellar motor protein MotB [K02557]
